# Oxidative phosphorylation - Enterobacteriaceae endosymbiont of Plateumaris pusilla
KEGG pathway eep00190
Organism: Enterobacteriaceae endosymbiont of Plateumaris pusilla (Prokaryotes > Bacteria > Enterobacteria > unclassified Enterobacteriaceae)
Projected from a reference pathway through KEGG orthologs, so not all of it need apply to this organism.
Class: Metabolism > Energy metabolism

[Reactions]
Ubiquinone + NADH + H+ => Ubiquinol + NAD+. Ubiquinone + NADH + H+ + 4 H+ <=> Ubiquinol + NAD+ + 4 H+ (R11945, EC 7.1.1.2). Catalysed by NADH-quinone oxidoreductase subunit A: GJT83_02025; NADH-quinone oxidoreductase subunit B: GJT83_02020; NADH-quinone oxidoreductase subunit E: nuoE (GJT83_02010); NADH-quinone oxidoreductase subunit F: nuoF (GJT83_02005); NADH-quinone oxidoreductase subunit G: nuoG (GJT83_02000); NADH-quinone oxidoreductase subunit H: nuoH (GJT83_01995); NADH-quinone oxidoreductase subunit I: nuoI (GJT83_01990); NADH-quinone oxidoreductase subunit J: GJT83_01985; NADH-quinone oxidoreductase subunit K: nuoK (GJT83_01980); NADH-quinone oxidoreductase subunit L: nuoL (GJT83_01975); NADH-quinone oxidoreductase subunit M: nuoM (GJT83_01970); NADH-quinone oxidoreductase subunit N: nuoN (GJT83_01965); NADH-quinone oxidoreductase subunit C/D: nuoC (GJT83_02015).

[Other genes on the map]
GJT83_01100: cytochrome bd-I ubiquinol oxidase subunit CydA [K00425; EC 7.1.1.7]
cydB (GJT83_01105): cytochrome d ubiquinol oxidase subunit II [K00426; EC 7.1.1.7]
cydX (GJT83_01110): cytochrome bd-I oxidase subunit CydX [K00424; EC 7.1.1.7]
atpA (GJT83_02155): F0F1 ATP synthase subunit alpha [K02111; EC 7.1.2.2, 7.2.2.1]
atpD (GJT83_02165): F0F1 ATP synthase subunit beta [K02112; EC 7.1.2.2, 7.2.2.1]
atpG (GJT83_02160): ATP synthase F1 subunit gamma [K02115]
GJT83_02150: F0F1 ATP synthase subunit delta [K02113]
atpC (GJT83_02170): ATP synthase F1 subunit epsilon [K02114]
atpB (GJT83_02135): F0F1 ATP synthase subunit A [K02108]
atpF (GJT83_02145): F0F1 ATP synthase subunit B [K02109]
atpE (GJT83_02140): F0F1 ATP synthase subunit C [K02110]
GJT83_02370: inorganic diphosphatase [K01507; EC 3.6.1.1]

[Modules complete in this genome]
Cytochrome bd ubiquinol oxidase (M00153)
NADH:quinone oxidoreductase, prokaryotes (M00144)
F-type ATPase, prokaryotes and chloroplasts (M00157)
